Phosphatidylglycerol biosynthesis in Smittium megazygosporum

Class: Phospholipid metabolism. Proteins placed by automatic annotation (unreviewed entries).

Sub-pathway: phosphatidylglycerol from CDP-diacylglycerol
Step 1 of 2: CDP-diacylglycerol--glycerol-3-phosphate 1-phosphatidyltransferase (EC 2.7.8.5). Genes: BB560_000839 (A0A2T9ZJ94)
  a CDP-1,2-diacyl-sn-glycerol + sn-glycerol 3-phosphate = a 1,2-diacyl-sn-glycero-3-phospho-(1'-sn-glycero-3'-phosphate) + CMP + H(+) [RHEA:12593]
